Organism: Capsicum annuum
Source: MapMan bin assignment (PLAZA 5.0)

Genes assigned to this bin (4):
CAN.G309.12, CAN.G224.9, CAN.G546.6, CAN.G589.2

MapMan bin: Protein biosynthesis > translation elongation > eEF1 aminoacyl-tRNA binding factor activity > aminoacyl-tRNA binding factor (eEF1A)
Identifier: 17.5.1.1
Parent bin: Protein biosynthesis > translation elongation > eEF1 aminoacyl-tRNA binding factor activity
